Organism: Gluconobacter oxydans 621H. Proteins placed by automatic annotation (unreviewed entries).

Member: phosphogluconate dehydratase (EC 4.2.1.12). Genes: edd (GOX0431, Q5FTT2)
  6-phospho-D-gluconate = 2-dehydro-3-deoxy-6-phospho-D-gluconate + H2O [RHEA:17277]

Pathway: Entner-Doudoroff pathway (carbohydrate metabolism) in Gluconobacter oxydans 621H.
